A KEGG organism pathway
Organism: Peredibacter starrii (Prokaryotes > Bacteria > Bdellovibrionota > Peredibacter)
Derived from the reference map by orthology, which does not show that the pathway is active here.

[Genes]
SOO65_13685: aminodeoxychorismate/anthranilate synthase component II [K01658; EC 4.1.3.27]
SOO65_16730: winged helix-turn-helix domain-containing protein [K07666]
SOO65_04955: ATP-binding cassette domain-containing protein [K02052]
SOO65_13005: ABC transporter substrate-binding protein [K01999]
SOO65_13000: branched-chain amino acid ABC transporter permease [K01997]
SOO65_12995: branched-chain amino acid ABC transporter permease [K01998]
SOO65_12990: ABC transporter ATP-binding protein [K01995]
SOO65_12985: ABC transporter ATP-binding protein [K01996]
SOO65_02245: long-chain fatty acid--CoA ligase [K01897; EC 6.2.1.3]
SOO65_12125: AMP-binding protein [K01897; EC 6.2.1.3]
ribD (SOO65_13960): bifunctional diaminohydroxyphosphoribosylaminopyrimidine deaminase/5-amino-6-(5-phosphoribosylamino)uracil reductase RibD [K11752; EC 3.5.4.26, 1.1.1.193]
SOO65_04960: DMT family transporter [K09936]
SOO65_17845: DMT family transporter [K09936]
SOO65_17850: DMT family transporter [K09936]
SOO65_12805: TolC family protein [K18139]
SOO65_02260: ABC transporter substrate-binding protein [K02035]
SOO65_03315: ABC transporter substrate-binding protein [K02035]
SOO65_04395: ABC transporter substrate-binding protein [K02035]
SOO65_04660: ABC transporter substrate-binding protein [K02035]
SOO65_11930: ABC transporter substrate-binding protein [K02035]
SOO65_04400: ABC transporter permease [K02033]
SOO65_04405: ABC transporter permease [K02034]
SOO65_04410: ABC transporter ATP-binding protein [K02031, K02032]
yidC (SOO65_01400): membrane protein insertase YidC [K03217]
secE (SOO65_00715): preprotein translocase subunit SecE [K03073]
secG (SOO65_19520): preprotein translocase subunit SecG [K03075]
secY (SOO65_00550): preprotein translocase subunit SecY [K03076]
yajC (SOO65_14455): preprotein translocase subunit YajC [K03210]
secA (SOO65_10720): preprotein translocase subunit SecA [K03070; EC 7.4.2.8]
ftsY (SOO65_02790): signal recognition particle-docking protein FtsY [K03110]
ffh (SOO65_13835): signal recognition particle protein [K03106; EC 3.6.5.4]

[Compounds on the reference map, across all species]
Oxygen; Orthophosphate; Sulfate; Succinate semialdehyde; 4-Aminobutanoate; L-Noradrenaline; L-Adrenaline; L-Fucose; N-Butyryl-L-homoserine lactone; N-(3-Oxooctanoyl)homoserine lactone; N-Heptanoylhomoserine lactone; N-(3-Hydroxy-7-cis-tetradecenoyl)homoserine lactone; 2-Heptyl-3-hydroxy-quinolone; AI-2; 3',5'-Cyclic diGMP; CAI-1; N-Acyl-L-homoserine lactone; cis-11-Methyl-2-dodecenoic acid; 2-Heptyl-4(1H)-quinolone; N-(4-Coumaroyl)-L-homoserine lactone; (4S)-4-Hydroxy-5-phosphooxypentane-2,3-dione; N-(3-Hydroxybutanoyl)-L-homoserine lactone; N-Hexanoyl-L-homoserine lactone; N-(3-Oxohexanoyl)-L-homoserine lactone; N-Octanoyl-L-homoserine lactone; N-3-Hydroxyoctanoyl-L-homoserine lactone; N-3-Oxo-dodecanoyl-L-homoserine lactone; cis-2-Dodecenoic acid; AIP-1; CSP; CSP; Blp; SHP2; SHP3; cCF10; iCF10; cAD1; iAD1; ComX pheromone; PhrA pentapeptide; PhrC pentapeptide; PhrE pentapeptide; PhrF pentapeptide; PhrG pentapeptide; PhrH pentapeptide; PhrK pentapeptide; NprX peptide; PapR peptide; AIP-2; AIP-3; AIP-4; AgrD peptide; AgrD1 peptide; GBAP; R-THMF

This pathway is Quorum sensing - Peredibacter starrii.
KEGG pathway psti02024
Class: Cellular Processes > Cellular community - prokaryotes

Quorum sensing (QS) is a regulatory system that allows bacteria to share information about cell density and adjust gene expression accordingly. All QS bacteria produce and release chemical signal molecules called autoinducers (AIs) that increase in concentration as a function of cell density. The most commonly studied AIs belong to one of the following three categories: acylated homoserine lactones, also referred to as AI-1, used by Gram-negative bacteria; peptide signals, used by Gram-positive bacteria; and AI-2, used by both Gram-negative and Gram-positive bacteria. QS can be divided into at least 4 steps: production of AIs by the bacterial cell; release of AIs, either actively or passively, into the surrounding environment; recognition of AIs by specific receptors; and leading to changes in gene regulation once they exceed a threshold concentration. The processes controlled by QS include virulence, competence, conjugation, antibiotic production, motility, sporulation, and biofilm formation.

[Related pathways]
Flagellar assembly
